Protein homeostasis > ubiquitin-proteasome system > membrane-associated protein degradation > CDC48-NPL4-UFD1 chaperone complex > component NPL4
Triticum aestivum, MapMan bin assignment (PLAZA 5.0)

Identifier: 19.2.4.1.3
Parent bin: Protein homeostasis > ubiquitin-proteasome system > membrane-associated protein degradation > CDC48-NPL4-UFD1 chaperone complex

Genes assigned to this bin (3):
- LOC123132365 (NPL4-like protein)
- LOC123136417 (NPL4-like protein)
- TraesCS6D03G0273900
